EMBL GEMs Streptomyces noursei ATCC 11455: Fatty Acid Metabolism
Organism: Streptomyces noursei ATCC 11455
11 reactions and 7 genes.
The model file names no subsystems; reactions are grouped by the subsystem or pathway that their identifiers have in BiGG, VMH, KEGG or MetaCyc, so a group may be only a fragment of its pathway.

1. Stearoyl CoA desaturase  n C180CoA   n C181CoA (DESAT18), EC 1.14.19.1
   H+ + Nicotinamide adenine dinucleotide phosphate - reduced + O2 + Stearoyl-CoA (n-C18:0CoA) -> 2 H2O + Nicotinamide adenine dinucleotide phosphate + Octadecenoyl-CoA (n-C18:1CoA)  (cytosol)
   Genes: WP_067351537.1

2. FAO10
   ATP + 9 Coenzyme A + 7 Flavin adenine dinucleotide oxidized + 8 H2O + 8 Nicotinamide adenine dinucleotide + Octadecenoate (n-C18:1) -> 9 Acetyl-CoA + AMP + 7 Flavin adenine dinucleotide reduced + 8 H+ + 8 Nicotinamide adenine dinucleotide - reduced + Diphosphate  (cytosol)
   Genes: JNO44_RS11255 [WP_039637932_1] and WP_067345166.1 and WP_067345169.1 and WP_067346883.1

3. FAO11
   ATP + 8 Coenzyme A + 6 Flavin adenine dinucleotide oxidized + 7 H2O + Hexadecenoate (n-C16:1) + 7 Nicotinamide adenine dinucleotide -> 8 Acetyl-CoA + AMP + 6 Flavin adenine dinucleotide reduced + 7 H+ + 7 Nicotinamide adenine dinucleotide - reduced + Diphosphate  (cytosol)
   Genes: JNO44_RS11255 [WP_039637932_1] and WP_067345166.1 and WP_067345169.1 and WP_067346883.1

4. Fatty acid synthase  n C140 (FAS140), EC 2.3.1.85
   Dodecanoate (n-C12:0) + 3 H+ + Malonyl-CoA + 2 Nicotinamide adenine dinucleotide phosphate - reduced -> CO2 + Coenzyme A + H2O + 2 Nicotinamide adenine dinucleotide phosphate + Tetradecanoate (n-C14:0)  (cytosol)
   Genes: WP_067351961.1

5. Fatty acid oxidation (tetradecanoate) (FAO1)
   ATP + 7 Coenzyme A + 6 Flavin adenine dinucleotide oxidized + 6 H2O + 6 Nicotinamide adenine dinucleotide + Tetradecanoate (n-C14:0) -> 7 Acetyl-CoA + AMP + 6 Flavin adenine dinucleotide reduced + 6 H+ + 6 Nicotinamide adenine dinucleotide - reduced + Diphosphate  (cytosol)
   Genes: JNO44_RS11255 [WP_039637932_1] and WP_067345166.1 and WP_067345169.1 and WP_067346883.1

6. PLCD
   H2O + Phosphatidyl 1D myo inositol -> 1,2-Diacyl-sn-glycerol (dihexadecanoyl, n-C16:0) + H+ + 1D-myo-Inositol 1-phosphate  (cytosol)
   Genes: WP_067349779.1

7. PLIPA1E160, EC 3.1.1.32
   H2O + Phosphatidylethanolamine (dihexadecanoyl, n-C16:0) -> 2-Acyl-sn-glycero-3-phosphoethanolamine (n-C16:0) + H+ + Hexadecanoate (n-C16:0)  (cytosol)

8. Fatty acid oxidation (n-C16:0) (FAO2)
   ATP + 8 Coenzyme A + 7 Flavin adenine dinucleotide oxidized + 7 H2O + Hexadecanoate (n-C16:0) + 7 Nicotinamide adenine dinucleotide -> 8 Acetyl-CoA + AMP + 7 Flavin adenine dinucleotide reduced + 7 H+ + 7 Nicotinamide adenine dinucleotide - reduced + Diphosphate  (cytosol)
   Genes: JNO44_RS11255 [WP_039637932_1] and WP_067345166.1 and WP_067345169.1 and WP_067346883.1

9. PLIPA1E180, EC 3.1.1.32
   H2O + Phosphatidylethanolamine (dioctadecanoyl, n-C18:0) -> 2-Acyl-sn-glycero-3-phosphoethanolamine (n-C18:0) + H+ + Octadecanoate (n-C18:0)  (cytosol)

10. Fatty acid oxidation (octadecanoate) (FAO3)
   ATP + 9 Coenzyme A + 8 Flavin adenine dinucleotide oxidized + 8 H2O + 8 Nicotinamide adenine dinucleotide + Octadecanoate (n-C18:0) -> 9 Acetyl-CoA + AMP + 8 Flavin adenine dinucleotide reduced + 8 H+ + 8 Nicotinamide adenine dinucleotide - reduced + Diphosphate  (cytosol)
   Genes: JNO44_RS11255 [WP_039637932_1] and WP_067345166.1 and WP_067345169.1 and WP_067346883.1

11. FAS200
   3 H+ + Malonyl-CoA + 2 Nicotinamide adenine dinucleotide phosphate - reduced + Octadecanoate (n-C18:0) -> CO2 + Coenzyme A + H2O + 2 Nicotinamide adenine dinucleotide phosphate + Arachidic acid  (cytosol)